Organism: Petunia axillaris
Source: MapMan bin assignment (PLAZA 5.0)

Genes assigned to this bin (11):
Peaxi162Scf00016g01129, Peaxi162Scf00064g00331, Peaxi162Scf00253g00517, Peaxi162Scf00273g00041, Peaxi162Scf00273g00091, Peaxi162Scf00273g00320, Peaxi162Scf00273g00512, Peaxi162Scf00296g00116, Peaxi162Scf00349g00043, Peaxi162Scf00375g00416, Peaxi162Scf02754g00013

MapMan bin: Protein homeostasis > ubiquitin-proteasome system > ubiquitin-fold protein conjugation > ubiquitin conjugation (ubiquitylation) > ubiquitin-ligase E3 activities > RBR-type E3 ligase activities > E3 ubiquitin ligase (RBR-Ariadne)
Identifier: 19.2.2.1.4.4.1
Parent bin: Protein homeostasis > ubiquitin-proteasome system > ubiquitin-fold protein conjugation > ubiquitin conjugation (ubiquitylation) > ubiquitin-ligase E3 activities > RBR-type E3 ligase activities
